Organism: Glycine max
Source: MapMan bin assignment (PLAZA 5.0)

Genes assigned to this bin (2):
- LOC100809664 (cysteine protease ATG4)
- LOC100810317 (cysteine protease ATG4)

MapMan bin: Protein homeostasis > autophagy > phagophore expansion > ATG8-phosphatidylethanolamine conjugation system > ATG8-maturation peptidase (ATG4)
Identifier: 19.3.3.4.2
Parent bin: Protein homeostasis > autophagy > phagophore expansion > ATG8-phosphatidylethanolamine conjugation system
